Nutrient uptake > metal homeostasis > iron > iron storage > iron transporter (PIC)
Ananas comosus, MapMan bin assignment (PLAZA 5.0)

Identifier: 25.4.2.4.2
Parent bin: Nutrient uptake > metal homeostasis > iron > iron storage

Genes assigned to this bin (1):
- LOC109718812 (protein TIC 21, chloroplastic)
